Organism: Paenibacillus albus. Proteins placed by automatic annotation (unreviewed entries).

Other members. Genes: psd (EJC50_26260, A0A3Q8X940)

Pathway: phosphatidylethanolamine biosynthesis (phospholipid metabolism) in Paenibacillus albus.
